MapMan bin: Protein biosynthesis > organelle machinery > translation elongation > elongation factor (EF-G)
Species: Oryza sativa ssp. japonica
Database: MapMan bin assignment (PLAZA 5.0)
Identifier: 17.7.4.3
Parent bin: Protein biosynthesis > organelle machinery > translation elongation

Genes assigned to this bin (2):
- LOC4333268 (elongation factor G, mitochondrial-like)
- LOC4336525 (elongation factor G-1, chloroplastic)
